Pathway: Mismatch repair - Chloracidobacterium thermophilum
KEGG pathway ctm03430
Organism: Chloracidobacterium thermophilum (Prokaryotes > Bacteria > Acidobacteriota > Chloracidobacterium)
The steps and any description are KEGG's general ones. This genome's genes are matched to them by orthology.
Class: Genetic Information Processing > Replication and repair

Genes:
Cabther_A1759: DNA mismatch repair protein MutS [K03555]
Cabther_A0183: MutS2 family protein [K07456]
Cabther_A0479: DNA mismatch repair protein MutL [K03572]
Cabther_A1389: Superfamily I DNA and RNA helicase [K03657; EC 5.6.2.4]
Cabther_A1637: exonuclease, DNA polymerase III, epsilon subunit family [K03657; EC 5.6.2.4]
Cabther_A1006: exodeoxyribonuclease VII, large subunit [K03601; EC 3.1.11.6]
Cabther_A0279: Exodeoxyribonuclease VII small subunit [K03602; EC 3.1.11.6]
Cabther_A0563: single-stranded-DNA-specific exonuclease RecJ [K07462; EC 3.1.-.-]
Cabther_A1262: single stranded DNA-binding protein (ssb) [K03111]
Cabther_A0936: DNA-directed DNA polymerase III (polc) [K02337; EC 2.7.7.7]
Cabther_A2161: DNA polymerase III, alpha subunit [K02337; EC 2.7.7.7]
Cabther_A0093: DNA polymerase III, beta subunit [K02338; EC 2.7.7.7]
Cabther_A0666: DNA polymerase III, subunits gamma and tau [K02343; EC 2.7.7.7]
Cabther_A1288: DNA polymerase III, delta subunit [K02340; EC 2.7.7.7]
Cabther_A0751: DNA polymerase III, delta' subunit [K02341; EC 2.7.7.7]
Cabther_A0546: exonuclease, DNA polymerase III, epsilon subunit family [K02342; EC 2.7.7.7]
Cabther_B0058: DNA ligase, NAD-dependent [K01972; EC 6.5.1.2]
Cabther_B0826: DNA adenine methylase (dam) [K06223; EC 2.1.1.72]
Cabther_B0277: DNA adenine methylase (dam) [K06223; EC 2.1.1.72]
